A KEGG organism pathway
Organism: Pseudomonas abietaniphila (Prokaryotes > Bacteria > other Gammaproteobacteria > Pseudomonas)
Derived from the reference map by orthology, which does not show that the pathway is active here.
Only part of this genome's gene assignments is listed here.

Reactions
- 3-[(3aS,4S,5R,7aS)-5-Hydroxy-7a-methyl-1-oxooctahydro-1H-inden-4-yl]-3-oxopropanoyl-CoA => Acetyl-CoA + (3aS,4S,5R,7aS)-5-Hydroxy-7a-methyl-1-oxooctahydro-1H-indene-4-carboxyl-CoA. 3-[(3aS,4S,5R,7aS)-5-Hydroxy-7a-methyl-1-oxooctahydro-1H-inden-4-yl]-3-oxopropanoyl-CoA + CoA <=> (3aS,4S,5R,7aS)-5-Hydroxy-7a-methyl-1-oxooctahydro-1H-indene-4-carboxyl-CoA + Acetyl-CoA (R13479, EC 2.3.1.16). Catalysed by acetyl-CoA acyltransferase: fadA (ABDX87_02265).
- 9-Carboxy-6-methyl-3,7-dioxononanoyl-CoA => Acetyl-CoA + 7-Carboxy-4-methyl-5-oxoheptanoyl-CoA. 9-Carboxy-6-methyl-3,7-dioxononanoyl-CoA + CoA <=> 7-Carboxy-4-methyl-5-oxoheptanoyl-CoA + Acetyl-CoA (R13483, EC 2.3.1.16). Catalysed by acetyl-CoA acyltransferase: fadA.
- 3,24-Dioxocholest-4-en-26-oyl-CoA => Propanoyl-CoA + 3-Oxochol-4-en-24-oyl-CoA. 3,24-Dioxocholest-4-en-26-oyl-CoA + CoA <=> 3-Oxochol-4-en-24-oyl-CoA + Propanoyl-CoA (R13467, EC 2.3.1.16). Catalysed by acetyl-CoA acyltransferase: fadA.
- 3,22-Dioxochol-4-en-24-oyl-CoA => Acetyl-CoA + 3-Oxopregnene-20-carboxyl-CoA. 3,22-Dioxochol-4-en-24-oyl-CoA + CoA <=> 3-Oxopregnene-20-carboxyl-CoA + Acetyl-CoA (R13471, EC 2.3.1.16). Catalysed by acetyl-CoA acyltransferase: fadA.

Name of this pathway: Steroid degradation - Pseudomonas abietaniphila
KEGG pathway pabn00984
Class: Metabolism > Xenobiotics biodegradation and metabolism
